Hormone signaling - Debaryomyces hansenii
KEGG pathway dha04081
Organism: Debaryomyces hansenii (Eukaryotes > Fungi > Ascomycetes > Pichiomycetes)
The steps and any description are KEGG's general ones. This genome's genes are matched to them by orthology.
Class: Environmental Information Processing > Signaling molecules and interaction

[Interactions and regulation (reference wiring, genes placed by orthology)]
  3',5'-Cyclic AMP activates DEHA2B12386g [PKA]/DEHA2F23782g [PKA].
  DEHA2C16368g [GNB1] activates DEHA2B11550g [RHOA].

[Genes]
  DEHA2C16368g: DEHA2C16368p [K04536]
  DEHA2B12386g: DEHA2B12386p [K04345; EC 2.7.11.11]
  DEHA2F23782g: DEHA2F23782p [K04345; EC 2.7.11.11]
  DEHA2G02310g: DEHA2G02310p [K04630]
  DEHA2B11550g: DEHA2B11550p [K04513]
  DEHA2A04730g: DEHA2A04730p [K07297]
  DEHA2E01408g: DEHA2E01408p [K07297]
